MapMan bin: Photosynthesis > calvin cycle > ribose 5-phosphate isomerase
Species: Panicum hallii
Database: MapMan bin assignment (PLAZA 5.0)
Identifier: 1.2.9
Parent bin: Photosynthesis > calvin cycle

Genes assigned to this bin (1):
- Pahal.2G044100
